One subsystem of Gut microbiome atlas model msp_0558, a genome-scale metabolic model of unclassified Blautia (metagenomic species pangenome msp_0558): 4 reactions.
The model file names no subsystems; reactions are grouped by the subsystem or pathway that their identifiers have in BiGG, VMH, KEGG or MetaCyc, so a group may be only a fragment of its pathway.

- Phosphate + H+ + D-fructose-6-phosphate -> H2O + Acetylphosphate + D-Erythrose4-phosphate in the cytosol. D-Fructose-6-phosphate D-erythrose-4-phosphate-lyase (EC 4.1.2.9, 4.1.2.22), no gene assigned.
- D-fructose-6-phosphate + Glyceraldehyde3-phosphate <-> D-Xylulose5-phosphate + D-Erythrose4-phosphate in the cytosol. D-Fructose 6-phosphate:D-glyceraldehyde-3-phosphate glycolaldehyde (EC 2.2.1.1), no gene assigned.
- Sedoheptulose 1,7-bisphosphate <-> Glycerone-phosphate + D-Erythrose4-phosphate in the cytosol. Sedoheptulose 1,7-bisphosphate D-glyceraldehyde-3-phosphate-lyase (EC 4.1.2.13), no gene assigned.
- ATP + Volemulose -> ADP + Sedoheptulose7-phosphate in the cytosol. ATP:sedoheptulose 7-phosphate (EC 2.7.1.14), no gene assigned.

Subsystem: Carbon fixation in photosynthetic organisms